# Cationic antimicrobial peptide (CAMP) resistance - Acidihalobacter prosperus
KEGG pathway aprs01503
Organism: Acidihalobacter prosperus (Prokaryotes > Bacteria > other Gammaproteobacteria > Acidihalobacter)
Projected from a reference pathway through KEGG orthologs, so not all of it need apply to this organism.
Class: Human Diseases > Drug resistance: antimicrobial

[Interactions and regulation (reference wiring, genes placed by orthology)]
- C18G peptide activates BI364_13160 [phoQ].
- BI364_13160 [phoQ] activates BI364_13165 [phoP].
- BI364_02240 [acrA]/BI364_15045 [acrA] binds BI364_02245 [acrB].
- The complex of BI364_02240 [acrA]/BI364_15045 [acrA] + BI364_02245 [acrB] binds BI364_00435 [tolC]/BI364_07970 [tolC].
- BI364_10670 [lpxA] activates KDO2-lipid A.

[Genes]
- BI364_13160: hypothetical protein [K07637; EC 2.7.13.3]
- BI364_13165: DNA-binding response regulator [K07660]
- BI364_04640: hypothetical protein [K01448; EC 3.5.1.28]
- BI364_02950: serine protease [K04771; EC 3.4.21.107]
- BI364_08005: hypothetical protein [K04771; EC 3.4.21.107]
- BI364_15110: hypothetical protein [K03673; EC 1.8.4.15]
- BI364_02240: efflux transporter periplasmic adaptor subunit [K03585]
- BI364_15045: hypothetical protein [K03585]
- BI364_02245: multidrug efflux protein [K18138]
- BI364_00435: hypothetical protein [K12340]
- BI364_07970: hypothetical protein [K12340]
- BI364_10670: acyl-[acyl-carrier-protein]--UDP-N-acetylglucosamine O-acyltransferase [K00677; EC 2.3.1.129]
